A KEGG organism pathway
Organism: Fictibacillus arsenicus (Prokaryotes > Bacteria > Bacilli > Fictibacillus)
Projected from a reference pathway through KEGG orthologs, so not all of it need apply to this organism.

Reaction sequence 1:
(1) L-Methionine => S-Adenosyl-L-methionine. Orthophosphate + Diphosphate + S-Adenosyl-L-methionine <=> ATP + L-Methionine + H2O (R00177, EC 2.5.1.6). Catalysed by S-adenosylmethionine synthetase: ABE41_014865.
(2) S-Adenosyl-L-methionine => S-Adenosylmethioninamine. S-Adenosyl-L-methionine + H+ <=> S-Adenosylmethioninamine + CO2 (R00178, EC 4.1.1.50). Catalysed by S-adenosylmethionine decarboxylase: ABE41_006920, ABE41_011235, ABE41_014250.
(3) S-Adenosylmethioninamine => 5'-Methylthioadenosine. S-Adenosylmethioninamine + Putrescine <=> 5'-Methylthioadenosine + Spermidine (R01920, EC 2.5.1.16). Catalysed by spermidine synthase: ABE41_001745, ABE41_006925, ABE41_019505.
(4) 5'-Methylthioadenosine => 5-Methylthio-D-ribose. 5'-Methylthioadenosine + H2O <=> Adenine + 5-Methylthio-D-ribose (R01401, EC 3.2.2.9). Catalysed by adenosylhomocysteine nucleosidase: ABE41_005470, ABE41_013460, ABE41_014560.
(5) 5-Methylthio-D-ribose => S-Methyl-5-thio-D-ribose 1-phosphate. ATP + 5-Methylthio-D-ribose <=> ADP + S-Methyl-5-thio-D-ribose 1-phosphate (R04143, EC 2.7.1.100). Catalysed by 5-methylthioribose kinase: ABE41_008275.
- Alternative to steps 4-5: 5'-Methylthioadenosine => S-Methyl-5-thio-D-ribose 1-phosphate. 5'-Methylthioadenosine + Orthophosphate <=> Adenine + S-Methyl-5-thio-D-ribose 1-phosphate (R01402, EC 2.4.2.28). Catalysed by purine-nucleoside/S-methyl-5'-thioadenosine phosphorylase / adenosine deaminase: ABE41_009305.
(6) S-Methyl-5-thio-D-ribose 1-phosphate <=> S-Methyl-5-thio-D-ribulose 1-phosphate (R04420, EC 5.3.1.23). Catalysed by methylthioribose-1-phosphate isomerase: mtnA (ABE41_008270).
(7) S-Methyl-5-thio-D-ribulose 1-phosphate => 2,3-Diketo-5-methylthiopentyl-1-phosphate. S-Methyl-5-thio-D-ribulose 1-phosphate <=> 2,3-Diketo-5-methylthiopentyl-1-phosphate + H2O (R07392, EC 4.2.1.109). Catalysed by methylthioribulose-1-phosphate dehydratase: ABE41_008300.
(8) 2,3-Diketo-5-methylthiopentyl-1-phosphate <=> 2-Hydroxy-3-keto-5-methylthiopentenyl-1-phosphate (R07393, EC 5.3.2.5). Catalysed by 2,3-diketo-5-methylthiopentyl-1-phosphate enolase: ABE41_008290.
(9) 2-Hydroxy-3-keto-5-methylthiopentenyl-1-phosphate => 1,2-Dihydroxy-5-(methylthio)pent-1-en-3-one. 2-Hydroxy-3-keto-5-methylthiopentenyl-1-phosphate + H2O <=> 1,2-Dihydroxy-5-(methylthio)pent-1-en-3-one + Orthophosphate (R07394, EC 3.1.3.87). Catalysed by 2-hydroxy-3-keto-5-methylthiopentenyl-1-phosphate phosphatase: ABE41_008295.
(10) 1,2-Dihydroxy-5-(methylthio)pent-1-en-3-one => 4-Methylthio-2-oxobutanoic acid. 1,2-Dihydroxy-5-(methylthio)pent-1-en-3-one + Oxygen <=> 4-Methylthio-2-oxobutanoic acid + Formate (R07364, EC 1.13.11.54). Catalysed by 1,2-dihydroxy-3-keto-5-methylthiopentene dioxygenase: ABE41_008305.
(11) 4-Methylthio-2-oxobutanoic acid <=> L-Methionine. L-Glutamine + 4-Methylthio-2-oxobutanoic acid <=> 2-Oxoglutaramate + L-Methionine (R12507, EC 2.6.1.117). Catalysed by L-glutamine---4-(methylsulfanyl)-2-oxobutanoate aminotransferase: ABE41_008285.

Reaction sequence 2:
(1) L-Methionine => S-Adenosyl-L-methionine. Reaction R00177 (ABE41_014865), as in step 1 of reaction sequence 1.
(2) S-Adenosyl-L-methionine <=> S-Adenosyl-L-homocysteine (R10404, EC 2.1.1.-). Catalysed by putative AdoMet-dependent methyltransferase: ABE41_013465.
(3) S-Adenosyl-L-homocysteine => S-Ribosyl-L-homocysteine. S-Adenosyl-L-homocysteine + H2O <=> S-Ribosyl-L-homocysteine + Adenine (R00194, EC 3.2.2.9). Catalysed by adenosylhomocysteine nucleosidase: ABE41_005470, ABE41_013460, ABE41_014560.
(4) S-Ribosyl-L-homocysteine => L-Homocysteine. S-Ribosyl-L-homocysteine <=> (S)-4,5-Dihydroxypentane-2,3-dione + L-Homocysteine (R01291, EC 4.4.1.21). Catalysed by S-ribosylhomocysteine lyase: ABE41_013455.
(5) L-Homocysteine => L-Cystathionine. O-Acetyl-L-serine + L-Homocysteine <=> L-Cystathionine + Acetate (R10305, EC 2.5.1.134). Catalysed by cystathionine beta-synthase (O-acetyl-L-serine): ABE41_013450.
(6) L-Cystathionine <=> L-Cysteine. L-Cystathionine + H2O <=> L-Cysteine + Ammonia + 2-Oxobutanoate (R01001, EC 4.4.1.1). Catalysed by cystathionine gamma-lyase / homocysteine desulfhydrase: ABE41_013445.

Reaction sequence 3 (genes listed for only part of it):
(1) L-Aspartate => 4-Phospho-L-aspartate. ATP + L-Aspartate <=> ADP + 4-Phospho-L-aspartate (R00480, EC 2.7.2.4). Catalysed by aspartate kinase: ABE41_009985, ABE41_014060.
(2) 4-Phospho-L-aspartate => L-Aspartate 4-semialdehyde. L-Aspartate 4-semialdehyde + Orthophosphate + NADP+ <=> 4-Phospho-L-aspartate + NADPH + H+ (R02291, EC 1.2.1.11). Catalysed by aspartate-semialdehyde dehydrogenase: ABE41_009980.
(3) L-Aspartate 4-semialdehyde <=> L-Homoserine. L-Homoserine + NAD+ <=> L-Aspartate 4-semialdehyde + NADH + H+ (R01773, EC 1.1.1.3). Catalysed by homoserine dehydrogenase: ABE41_004585, ABE41_016020. Alternatively: L-Homoserine + NADP+ <=> L-Aspartate 4-semialdehyde + NADPH + H+ (R01775, EC 1.1.1.3). Catalysed by homoserine dehydrogenase: ABE41_004585, ABE41_016020.
(4) L-Homoserine <=> O-Succinyl-L-homoserine. Succinyl-CoA + L-Homoserine <=> CoA + O-Succinyl-L-homoserine (R01777, EC 2.3.1.46). Catalysed by homoserine O-acetyltransferase/O-succinyltransferase: ABE41_004580.
(5) O-Succinyl-L-homoserine => L-Cystathionine. Reaction R03260. No gene is listed for this step.
(6) From the product of step 3: L-Homoserine => O-Phospho-L-homoserine. ATP + L-Homoserine <=> ADP + O-Phospho-L-homoserine (R01771, EC 2.7.1.39). Catalysed by homoserine kinase: ABE41_016030.
(7) O-Phospho-L-homoserine => L-Cystathionine. Reaction R13363. No gene is listed for this step.
(8) L-Cystathionine => L-Homocysteine. Reaction R01286. No gene is listed for this step.
(9) L-Homocysteine => L-Methionine. 5-Methyltetrahydrofolate + L-Homocysteine <=> Tetrahydrofolate + L-Methionine (R00946, EC 2.1.1.13). Catalysed by 5-methyltetrahydrofolate--homocysteine methyltransferase: ABE41_011350; methionine synthase / methylenetetrahydrofolate reductase (NADH): ABE41_011355.

Further reactions:
- L-Serine <=> O-Acetyl-L-serine. L-Serine + Acetyl-CoA <=> O-Acetyl-L-serine + CoA (R00586, EC 2.3.1.30). Catalysed by serine O-acetyltransferase: ABE41_000515.
- L-Methionine => Methanethiol. L-Methionine + H2O <=> Methanethiol + Ammonia + 2-Oxobutanoate (R00654, EC 4.4.1.11). Catalysed by methionine-gamma-lyase: ABE41_014515.
- Methanethiol => L-Methionine. O-Acetyl-L-homoserine + Methanethiol <=> L-Methionine + Acetate (R00651, EC 2.5.1.49). Catalysed by O-acetylhomoserine (thiol)-lyase: ABE41_004555, ABE41_011410.
- 4-Methylthio-2-oxobutanoic acid => L-Methionine. L-Methionine + H2O + Oxygen <=> 4-Methylthio-2-oxobutanoic acid + Ammonia + Hydrogen peroxide (R00648, EC 1.4.3.2). Catalysed by L-amino-acid oxidase: ABE41_003350.
- 5'-Methylthioadenosine => 5'-S-Methyl-5'-thioinosine. 5'-Methylthioadenosine + H2O <=> 5'-S-Methyl-5'-thioinosine + Ammonia (R09660, EC 3.5.4.31). Catalysed by 5-methylthioadenosine/S-adenosylhomocysteine deaminase: ABE41_019520.
- 1,2-Dihydroxy-5-(methylthio)pent-1-en-3-one => 3-(Methylthio)propanoate. 1,2-Dihydroxy-5-(methylthio)pent-1-en-3-one + Oxygen <=> 3-(Methylthio)propanoate + Formate + CO (R07363, EC 1.13.11.53). Catalysed by 1,2-dihydroxy-3-keto-5-methylthiopentene dioxygenase: ABE41_008305.
- S-Inosyl-L-homocysteine => S-Adenosyl-L-homocysteine. S-Adenosyl-L-homocysteine + H2O <=> S-Inosyl-L-homocysteine + Ammonia (R00193, EC 3.5.4.28). Catalysed by 5-methylthioadenosine/S-adenosylhomocysteine deaminase: ABE41_019520.
- L-Homoserine => O-Acetyl-L-homoserine. Acetyl-CoA + L-Homoserine <=> CoA + O-Acetyl-L-homoserine (R01776, EC 2.3.1.31). Catalysed by homoserine O-acetyltransferase/O-succinyltransferase: ABE41_004580.
- O-Acetyl-L-homoserine => L-Homocysteine. O-Acetyl-L-homoserine + Hydrogen sulfide <=> L-Homocysteine + Acetate (R01287, EC 2.5.1.49). Catalysed by O-acetylhomoserine (thiol)-lyase: ABE41_004555, ABE41_011410.
- O-Acetyl-L-homoserine => L-Homocysteine. O-Acetyl-L-homoserine + Thiosulfate + Thioredoxin + H+ <=> L-Homocysteine + Sulfite + Thioredoxin disulfide + Acetate (R02026). Catalysed by O-acetylhomoserine (thiol)-lyase: ABE41_004555, ABE41_011410.
- 2-Oxobutanoate <=> (S)-2-Aminobutanoate. (S)-2-Aminobutanoate + 2-Oxoglutarate <=> 2-Oxobutanoate + L-Glutamate (R10991, EC 2.6.1.42). Catalysed by branched-chain amino acid aminotransferase: ABE41_013975.
- L-Cysteine <=> Pyruvate. L-Cysteine + H2O <=> Hydrogen sulfide + Pyruvate + Ammonia (R00782, EC 4.4.1.1). Catalysed by cystathionine gamma-lyase / homocysteine desulfhydrase: ABE41_013445.
- 3-Sulfino-L-alanine => 3-Sulfinylpyruvate. 3-Sulfino-L-alanine + 2-Oxoglutarate <=> 3-Sulfinylpyruvate + L-Glutamate (R02619, EC 2.6.1.1). Catalysed by aspartate aminotransferase: ABE41_011665.
- Mercaptopyruvate => Pyruvate. Mercaptopyruvate + Thioredoxin <=> Hydrogen sulfide + Pyruvate + Thioredoxin disulfide (R03105, EC 2.8.1.2). Catalysed by thiosulfate/3-mercaptopyruvate sulfurtransferase: ABE41_010640.
- L-Cysteine <=> Mercaptopyruvate. L-Cysteine + 2-Oxoglutarate <=> Mercaptopyruvate + Glutamate (R00896, EC 2.6.1.1). Catalysed by aspartate aminotransferase: ABE41_011665.
- L-Cysteate <=> 3-Sulfopyruvate. L-Cysteate + 2-Oxoglutarate <=> 3-Sulfopyruvate + L-Glutamate (R02433, EC 2.6.1.1). Catalysed by aspartate aminotransferase: ABE41_011665.
- L-Cystine => Thiocysteine. L-Cystine + H2O <=> Pyruvate + Ammonia + Thiocysteine (R02408, EC 4.4.1.1). Catalysed by cystathionine gamma-lyase / homocysteine desulfhydrase: ABE41_013445.
- L-Serine => Dehydroalanine. L-Serine <=> Dehydroalanine + H2O (R00590, EC 4.3.1.17). Catalysed by L-serine dehydratase: ABE41_009510, ABE41_009515.
- O-Phospho-L-serine <=> 3-Phosphonooxypyruvate. O-Phospho-L-serine + 2-Oxoglutarate <=> 3-Phosphonooxypyruvate + L-Glutamate (R04173, EC 2.6.1.52). Catalysed by phosphoserine aminotransferase: ABE41_003665.
- 3-Phosphonooxypyruvate <=> 3-Phospho-D-glycerate. 3-Phospho-D-glycerate + NAD+ <=> 3-Phosphonooxypyruvate + NADH + H+ (R01513, EC 1.1.1.95). Catalysed by D-3-phosphoglycerate dehydrogenase / 2-oxoglutarate reductase: ABE41_005670, ABE41_012025.
- L-Methionine S-oxide => L-Methionine. L-Methionine + Thioredoxin disulfide + H2O <=> L-Methionine S-oxide + Thioredoxin (R02025, EC 1.8.4.14). Catalysed by L-methionine (R)-S-oxide reductase: ABE41_014510.
- (2R)-3-Sulfolactate <=> 3-Sulfopyruvate. (2R)-3-Sulfolactate + NAD+ <=> 3-Sulfopyruvate + NADH + H+ (R07136, EC 1.1.1.37). Catalysed by malate dehydrogenase: ABE41_014295.

Other genes on the map:
- ABE41_000385: cysteine synthase
- ABE41_014725: cysteine synthase

The pathway described above: Cysteine and methionine metabolism - Fictibacillus arsenicus
KEGG pathway far00270
Class: Metabolism > Amino acid metabolism

Cysteine and methionine are sulfur-containing amino acids. Cysteine is synthesized from serine through different pathways in different organism groups. In bacteria and plants, cysteine is converted from serine (via acetylserine) by transfer of hydrogen sulfide. In animals, methionine-derived homocysteine is used as sulfur source and its condensation product with serine (cystathionine) is converted to cysteine. Cysteine is metabolized to pyruvate in multiple routes. Methionine is an essential amino acid, which animals cannot synthesize. In bacteria and plants, methionine is synthesized from aspartate. S-Adenosylmethionine (SAM), synthesized from methionine and ATP, is a methyl group donor in many important transfer reactions including DNA methylation for regulation of gene expression. SAM may also be used to regenerate methionine in the methionine salvage pathway.

Modules complete in this genome:
- Cysteine biosynthesis, serine => cysteine (M00021)
- Methionine salvage pathway (M00034)
- Cysteine biosynthesis, methionine => cysteine (M00609)
